Purine nucleoside salvage in Sandaracinobacteroides saxicola

Class: Purine metabolism. Proteins placed by automatic annotation (unreviewed entries).

Member: purine-nucleoside phosphorylase (EC 2.4.2.1). Genes: H3309_05145 (A0A7G5IKG9)
  a purine D-ribonucleoside + phosphate = a purine nucleobase + alpha-D-ribose 1-phosphate [RHEA:19805]
